One subsystem of Gut microbiome atlas model msp_0233, a genome-scale metabolic model of unclassified Lachnoclostridium (metagenomic species pangenome msp_0233): 3 reactions.
The model file names no subsystems; reactions are grouped by the subsystem or pathway that their identifiers have in BiGG, VMH, KEGG or MetaCyc, so a group may be only a fragment of its pathway.

1. rxn07804, EC 1.-.-.-
   2 NADPH + 2 H+ + Trinitrotoluene => H2O + 2 NADP + 4-Hydroxylamino-2,6-dinitrotoluene  (cytosol)

2. rxn07807, EC 1.-.-.-
   2 NADH + 2 H+ + Trinitrotoluene => H2O + 2 NAD + 4-Hydroxylamino-2,6-dinitrotoluene  (cytosol)

3. rxn07832, EC 1.-.-.-
   2 NADH + 2 H+ + Trinitrotoluene <=> H2O + 2 NAD + 2-Hydroxylamino-4,6-dinitrotoluene  (cytosol)

Subsystem: Nitrotoluene degradation